UDP-alpha-D-glucuronate biosynthesis in Deinococcus peraridilitoris DSM 19664

Class: Nucleotide-sugar biosynthesis. Proteins placed by automatic annotation (unreviewed entries).

Sub-pathway: UDP-alpha-D-glucuronate from UDP-alpha-D-glucose
Step 1 of 1: UDP-glucose 6-dehydrogenase (EC 1.1.1.22). Genes: Deipe_4142 (L0A7U1)
  UDP-alpha-D-glucose + 2 NAD(+) + H2O = UDP-alpha-D-glucuronate + 2 NADH + 3 H(+) [RHEA:23596]
